Respiration in Kluyvera intermedia FOSA7093
Subsystem of AGORA2 Kluyvera intermedia FOSA7093, a genome-scale metabolic model of Kluyvera intermedia FOSA7093, version 2.01. It holds 20 reactions and 13 genes.
Reactions are grouped by the subsystem they have in other AGORA2 strains.

reaction | equation | compartment | EC | gene rule | PMID
ATPS4pp: ATP synthase (four protons for one ATP), periplasmatic | ADP [cytoplasm] + 4 H+ [periplasm] + phosphate [cytoplasm] → ATP [cytoplasm] + H2O [cytoplasm] + 3 H+ [cytoplasm] | several | - | - | -
CYTBDpp: cytochrome oxidase bd (ubiquinol-8: 2 protons), periplasmatic | 2 H+ [cytoplasm] + 0.5 O2 [cytoplasm] + Ubiquinol-8 [cytoplasm] → H2O [cytoplasm] + 2 H+ [periplasm] + Ubiquinone-8 [cytoplasm] | several | - | - | -
FDH2pp: formate dehydrogenase (quinone-8: 2 protons), periplasmatic | Formate [cytoplasm] + 3 H+ [cytoplasm] + Ubiquinone-8 [cytoplasm] → CO2 [cytoplasm] + 2 H+ [periplasm] + Ubiquinol-8 [cytoplasm] | several | - | - | -
FRDO: frdo | Reduced ferredoxin + NADP+ → Oxidized ferredoxin + H+ + NADPH | cytoplasm | 1.18.1.2 | AB182_RS24585 | -
HYD1pp: hydrogenase (ubiquinone-8: 2 protons), periplasmatic | Hydrogen [cytoplasm] + 2 H+ [cytoplasm] + Ubiquinone-8 [cytoplasm] → 2 H+ [periplasm] + Ubiquinol-8 [cytoplasm] | several | - | - | -
NADH5: NADH dehydrogenase (ubiquinone-8 ) | H+ + NADH + Ubiquinone-8 → NAD+ + Ubiquinol-8 | cytoplasm | 1.6.5.3 | AB182_RS09635 | -
NADH6pp: NADH dehydrogenase (ubiquinone-8 & 3.5 protons), periplasmatic | 4.5 H+ [cytoplasm] + NADH [cytoplasm] + Ubiquinone-8 [cytoplasm] → 3.5 H+ [periplasm] + NAD+ [cytoplasm] + Ubiquinol-8 [cytoplasm] | several | - | - | -
NO3R1pp: Nitrate reductase (Ubiquinol-8), periplasmatic | 2 H+ [cytoplasm] + Nitrate [cytoplasm] + Ubiquinol-8 [cytoplasm] → H2O [cytoplasm] + 2 H+ [periplasm] + Nitrite [cytoplasm] + Ubiquinone-8 [cytoplasm] | several | - | - | -
NTRIR2x: nitrite Reductase (NADH) | 5 H+ + 3 NADH + Nitrite → 2 H2O + 3 NAD+ + Ammonium | cytoplasm | 1.7.1.15 | AB182_RS27515 and (AB182_RS13400 or AB182_RS27520) and AB182_RS13395 | -
NTRIR2y: Nitrite reductase (NADP) | 5 H+ + 3 NADPH + Nitrite → 2 H2O + 3 NADP+ + Ammonium | cytoplasm | 1.7.1.4 | AB182_RS13400 or AB182_RS27520 or AB182_RS27515 | -
CYTBD2pp: cytochrome oxidase bd (menaquinol-8: 2 protons), periplasmatic | 2 H+ [cytoplasm] + Menaquinol 8 [cytoplasm] + 0.5 O2 [cytoplasm] → H2O [cytoplasm] + 2 H+ [periplasm] + Menaquinone 8 [cytoplasm] | several | - | - | -
HYD2pp: Hydrogenase (menaquinone8: 2 protons), periplasmatic | Hydrogen [cytoplasm] + 2 H+ [cytoplasm] + Menaquinone 8 [cytoplasm] → 2 H+ [periplasm] + Menaquinol 8 [cytoplasm] | several | - | - | -
DMSOR1: Dimethyl sulfoxide reductase (Menaquinol 8) | Dimethyl sulfoxide + Menaquinol 8 → Dimethyl sulfide + H2O + Menaquinone 8 | cytoplasm | 1.8.5.3 | AB182_RS16595 and (AB182_RS16590 or AB182_RS11360) and (AB182_RS16585 or AB182_RS11355) | -
NADH10: NADH dehydrogenase (menaquinone-8 & 0 protons) | H+ + Menaquinone 8 + NADH → Menaquinol 8 + NAD+ | cytoplasm | 1.6.5.3 | AB182_RS09635 | -
NO3R2pp: Nitrate reductase (Menaquinol-8), periplasmatic | 2 H+ [cytoplasm] + Menaquinol 8 [cytoplasm] + Nitrate [cytoplasm] → H2O [cytoplasm] + 2 H+ [periplasm] + Menaquinone 8 [cytoplasm] + Nitrite [cytoplasm] | several | - | - | -
TMAOR1: Trimethylamine N-oxide reductase (menaquinol 8) | H+ + Menaquinol 8 + Trimethylamine N-oxide → H2O + Menaquinone 8 + trimethylamine | cytoplasm | 1.6.6.9 | AB182_RS16595 and (AB182_RS16590 or AB182_RS11360) and (AB182_RS11355 or AB182_RS16585) | -
DMSOR2: Dimethyl sulfoxide reductase (Demethylmenaquinol 8) | 2-Demethylmenaquinol 8 + Dimethyl sulfoxide → 2-Demethylmenaquinone 8 + Dimethyl sulfide + H2O | cytoplasm | 1.8.5.3 | (AB182_RS11360 or AB182_RS16590) and AB182_RS16595 and (AB182_RS16585 or AB182_RS11355) | -
HYD3: Hydrogenase (Demethylmenaquinone-8: 2 protons) | 2-Demethylmenaquinone 8 + Hydrogen → 2-Demethylmenaquinol 8 | cytoplasm | 1.12.99.6 | AB182_RS29380 and AB182_RS29365 | -
TMAOR2: Trimethylamine N-oxide reductase (demethylmenaquinol 8) | 2-Demethylmenaquinol 8 + H+ + Trimethylamine N-oxide → 2-Demethylmenaquinone 8 + H2O + trimethylamine | cytoplasm | 1.6.6.9 | AB182_RS16595 and (AB182_RS11360 or AB182_RS16590) and (AB182_RS11355 or AB182_RS16585) | -
NADH9: NADH dehydrogenase (demethylmenaquinone-8 & 0 protons) | 2-Demethylmenaquinone 8 + H+ + NADH → 2-Demethylmenaquinol 8 + NAD+ | cytoplasm | 1.6.5.3 | AB182_RS09635 | -